Organism: Lotus japonicus
Source: MapMan bin assignment (MapMan store resource 543)

Genes assigned to this bin (1):
- lotjagi1g1v0441100

MapMan bin: Multi-process regulation > Programmed Cell Death (PCD) system > co-regulatory protein (GILP)
Identifier: 27.2.2
Parent bin: Multi-process regulation > Programmed Cell Death (PCD) system
